Organism: Mytilus galloprovincialis. Proteins placed by automatic annotation (unreviewed entries).

Sub-pathway: CTP from UDP
Step 2 of 2: CTP synthase (glutamine hydrolyzing) (EC 6.3.4.2). Genes: MGAL_10B083996 (A0A8B6CNZ7)
  UTP + L-glutamine + ATP + H2O = CTP + L-glutamate + ADP + phosphate + 2 H(+) [RHEA:26426]

Pathway: CTP biosynthesis via de novo pathway (pyrimidine metabolism) in Mytilus galloprovincialis.
